Organism: Mus musculus
Source: Rat Genome Database disease ontology annotations
Evidence codes: ISO sequence orthology

Genes annotated directly (1):
- Psen2 (presenilin 2): ISO from ClinVar PMID:28492532

Disease: Huntington's Disease-Like Syndrome
Identifier: DOID:9007282
Synonyms: Huntington's Disease-Like Syndromes; Huntington's Disease Phenocopies; Huntington's Disease Phenocopy Syndromes; Huntington Disease-Like Syndrome; Huntington Disease-Like Syndromes
Parent terms: is a syndrome; is a Nervous System Heredodegenerative Disorders
